Organism: Blattabacterium Blattella germanica Bge Alboraia, genome GCF_000022605.2 (Bacteroidota); 1 of 5 orthologous groups of one pathway present.

- XapA, Purine nucleoside phosphorylase (COG0005; EC 2.4.2.1): BLBBGE_RS01855 (WP_226989452.1, 266 aa)
  (1) a purine D-ribonucleoside + phosphate = a purine nucleobase + alpha-D-ribose 1-phosphate. (2) a purine 2'-deoxy-D-ribonucleoside + phosphate = a purine nucleobase + 2-deoxy-alpha-D-ribose 1-phosphate
Not found in this genome: DeoD (COG0813), Apt (COG0503), HptA (COG0634), Hpt1 (COG2236)

Pathway or system: Purine salvage.
